One subsystem of Path2Models BMID000000142146, a genome-scale metabolic model of Thiomonas sp. (strain 3As): 75 reactions and 62 genes.
The model assigns no subsystems; reactions are grouped by the KEGG pathway of their KEGG reaction, so a group may be only a fragment of its pathway. Arrows are two-way because the pipeline did not curate directions.

1. ATP:pyruvate 2-O-phosphotransferase, EC 2.7.1.40
   pyruvate + ATP <-> H(+) + ADP + phosphoenolpyruvate  (intracellular)
   Genes: pyk or THI_RS11590 or ndk or ppsA or ppsA

2. GTP:pyruvate 2-O-phosphotransferase, EC 2.7.1.40
   H(+) + pyruvate + GTP <-> H(+) + GDP(2-) + phosphoenolpyruvate  (intracellular)
   Genes: pyk or THI_RS11590 or ndk

3. 2'-Deoxyguanosine 5'-diphosphate:oxidized-thioredoxin 2'-oxidoreductase, EC 1.17.4.1
   thioredoxin + GDP(2-) <-> thioredoxin disulfide + H2O + dGDP  (intracellular)
   Genes: THI_RS02655 or THI_RS02970 or THI_RS02975

4. ATP:dGMP phosphotransferase, EC 2.7.4.12, 2.7.4.8
   dGDP + ADP <-> ATP + dGMP(2-)  (intracellular)
   Genes: gmk

5. 2'-Deoxyguanosine 5'-monophosphate phosphohydrolase, EC 3.1.3.2, 3.1.3.31, 3.1.3.5, 3.1.3.6, 3.6.1.11
   H2O + dGMP(2-) <-> 2'-deoxyguanosine + phosphate  (intracellular)
   Genes: surE or THI_RS15290

6. dGTP triphosphohydrolase, EC 3.1.5.1
   H2O + dGTP(3-) <-> H(+) + triphosphate(4-) + 2'-deoxyguanosine  (intracellular)
   Genes: THI_RS03875

7. ATP:deoxyguanosine 5'-phosphotransferase, EC 2.7.1.113, 2.7.1.74
   H(+) + dGMP(2-) + ADP <-> ATP + 2'-deoxyguanosine  (intracellular)
   Genes: surE or THI_RS15290

8. 2'-Deoxyguanosine 5'-triphosphate diphosphohydrolase, EC 3.5.4.25, 3.6.1.-, 3.6.1.19, 3.6.1.23, 3.6.1.55, 3.6.1.56
   H2O + dGTP(3-) <-> H(+) + diphosphate(3-) + dGMP(2-)  (intracellular)
   Genes: rdgB

9. 5-phosphoribosylamine:diphosphate phospho-alpha-D-ribosyltransferase (glutamate-amidating), EC 2.4.2.14
   H2O + L-glutamine zwitterion + 5-phosphoribosyl diphosphate <-> diphosphate(3-) + 5-phosphonato-D-ribosylaminium(1-) + L-glutamate  (intracellular)
   Genes: purF

10. Xanthosine-5'-phosphate:L-glutamine amido-ligase (AMP-forming), EC 6.3.4.1, 6.3.5.2
   H2O + 5'-xanthylate(2-) + ATP + L-glutamine zwitterion <-> 2 H(+) + diphosphate(3-) + GMP(3-) + AMP + L-glutamate  (intracellular)
   Genes: guaA

11. 5'-Phosphoribosylformylglycinamide:L-glutamine amido-ligase (ADP-forming), EC 6.3.5.3
   H2O + ATP + L-glutamine zwitterion + N(2)-formyl-N(1)-(5-phospho-D-ribosyl)glycinamide(2-) <-> H(+) + 2-(Formamido)-N1-(5-prime-phosphoribosyl)acetamidine + ADP + L-glutamate + phosphate  (intracellular)
   Genes: purL

12. 2-(Formamido)-N1-(5-phosphoribosyl)acetamidine cyclo-ligase (ADP-forming), EC 6.3.3.1
   H(+) + ATP + 2-(Formamido)-N1-(5-prime-phosphoribosyl)acetamidine <-> H(+) + 5-amino-1-(5-phosphonato-D-ribosyl)imidazol-3-ium + ADP + phosphate  (intracellular)
   Genes: purM

13. 5-amino-1-(5-phospho-D-ribosyl)imidazole:carbon-dioxide ligase (ADP-forming), EC 6.3.4.18
   2 H(+) + 5-carboxylatoamino-1-(5-O-phosphonato-D-ribosyl)imidazole(3-) + ADP + phosphate <-> ATP + 5-amino-1-(5-phosphonato-D-ribosyl)imidazol-3-ium + bicarbonate  (intracellular)
   Genes: THI_RS04695

14. inosine-5'-phosphate:NADP+ oxidoreductase (aminating), EC 1.6.6.8, 1.7.1.7
   2 H(+) + GMP(3-) + NADPH <-> IMP(2-) + NH4(+) + NADP(+)  (intracellular)
   Genes: THI_RS05910

15. IMP:L-aspartate ligase (GDP-forming), EC 6.3.4.4
   H(+) + IMP(2-) + L-aspartate(1-) + GTP <-> 2 H(+) + GDP(2-) + N(6)-(1,2-dicarboxylatoethyl)-AMP(4-) + phosphate  (intracellular)
   Genes: THI_RS10020

16. N6-(1,2-dicarboxyethyl)AMP AMP-lyase (fumarate-forming), EC 4.3.2.2
   AMP + fumarate(2-) <-> N(6)-(1,2-dicarboxylatoethyl)-AMP(4-)  (intracellular)
   Genes: purB

17. ATP:GMP phosphotransferase, EC 2.7.4.8
   H(+) + GMP(3-) + ATP <-> GDP(2-) + ADP  (intracellular)
   Genes: gmk

18. polyribonucleotide:phosphate guanylyltransferase, EC 2.7.7.8
   A 3'-phosphopolynucleotide + phosphate <-> GDP(2-) + A 3'-phosphopolynucleotide  (intracellular)
   Genes: pnp

19. polyribonucleotide:phosphate adenylyltransferase, EC 2.7.7.8
   A 3'-phosphopolynucleotide + phosphate <-> A 3'-phosphopolynucleotide + ADP  (intracellular)
   Genes: pnp

20. ATP:polynucleotide adenylyltransferase, EC 2.7.7.19, 2.7.7.48, 2.7.7.6
   ATP + A 3'-phosphopolynucleotide <-> diphosphate(3-) + A 3'-phosphopolynucleotide  (intracellular)
   Genes: THI_RS13895 or rpoZ or rpoC or rpoB

21. GTP:RNA guanylyltransferase (DNA-directed), EC 2.7.7.48, 2.7.7.6
   A 3'-phosphopolynucleotide + GTP <-> diphosphate(3-) + A 3'-phosphopolynucleotide  (intracellular)
   Genes: THI_RS13895 or rpoZ or rpoC or rpoB

22. Deoxyadenosine 5'-triphosphate:DNA deoxynucleotidyltransferase (DNA-directed), EC 2.7.7.7
   diphosphate(3-) + DNA <-> dATP + DNA  (intracellular)
   Genes: dnaN or holA or THI_RS06135 or polA or dnaQ or THI_RS19500 or dnaX or dnaE or THI_RS13740

23. ATP:dADP phosphotransferase, EC 2.7.4.6
   ATP + dADP <-> dATP + ADP  (intracellular)
   Genes: ndk or pyk or THI_RS11590

24. dATP:pyruvate 2-O-phosphotransferase, EC 2.7.1.40
   pyruvate + dATP <-> H(+) + dADP + phosphoenolpyruvate  (intracellular)
   Genes: pyk or THI_RS11590 or ndk

25. 2'-Deoxyadenosine 5'-diphosphate:oxidized-thioredoxin 2'-oxidoreductase, EC 1.17.4.1
   thioredoxin + ADP <-> thioredoxin disulfide + H2O + dADP  (intracellular)
   Genes: THI_RS02655 or THI_RS02970 or THI_RS02975

26. ATP:dAMP phosphotransferase, EC 2.7.4.11, 2.7.4.3
   dADP + ADP <-> ATP + dAMP  (intracellular)
   Genes: adk

27. 2'-Deoxyadenosine 5'-monophosphate phosphohydrolase, EC 3.1.3.5
   H2O + dAMP <-> 2'-deoxyadenosine + phosphate  (intracellular)
   Genes: surE or THI_RS15290

28. Deoxyadenosine aminohydrolase, EC 3.5.4.17, 3.5.4.4
   H(+) + H2O + 2'-deoxyadenosine <-> NH4(+) + 2'-deoxyinosine  (intracellular)
   Genes: THI_RS08135

29. Adenosine aminohydrolase, EC 3.5.4.4
   H(+) + H2O + adenosine <-> NH4(+) + inosine  (intracellular)
   Genes: THI_RS08135

30. Inosine 5'-monophosphate phosphohydrolase, EC 3.1.3.1, 3.1.3.31, 3.1.3.5
   inosine + phosphate <-> IMP(2-) + H2O  (intracellular)
   Genes: surE or THI_RS15290

31. IMP:NAD+ oxidoreductase, EC 1.1.1.205
   H(+) + NADH(2-) + 5'-xanthylate(2-) <-> IMP(2-) + H2O + NAD(+)  (intracellular)
   Genes: guaB

32. Inosine 5'-triphosphate pyrophosphohydrolase, EC 3.6.1.-, 3.6.1.19, 3.6.1.8
   H2O + ITP(3-) <-> H(+) + diphosphate(3-) + IMP(2-)  (intracellular)
   Genes: rdgB

33. IMP 1,2-hydrolase (decyclizing), EC 2.1.2.3, 3.5.4.10
   IMP(2-) + H2O <-> 5-formamido-1-(5-phospho-D-ribosyl)imidazole-4-carboxamide(2-)  (intracellular)
   Genes: purH

34. 10-Formyltetrahydrofolate:5'-phosphoribosyl-5-amino-4-imidazolecarboxamide formyltransferase, EC 2.1.2.3
   10-formyltetrahydrofolate(2-) + 5-amino-1-(5-phospho-D-ribosyl)imidazole-4-carboxamide(2-) <-> 5-formamido-1-(5-phospho-D-ribosyl)imidazole-4-carboxamide(2-) + (6S)-5,6,7,8-tetrahydrofolate  (intracellular)
   Genes: purH or purT or purN

35. 5-formaminoimidazole-4-carboxamide-1-beta-D-ribofuranosyl 5'-monophosphate synthetase, EC 6.3.4.-
   ATP + 5-amino-1-(5-phospho-D-ribosyl)imidazole-4-carboxamide(2-) + formate <-> 5-formamido-1-(5-phospho-D-ribosyl)imidazole-4-carboxamide(2-) + ADP + phosphate  (intracellular)
   Genes: purH

36. 10-Formyltetrahydrofolate:5'-phosphoribosylglycinamide formyltransferase, EC 2.1.2.2
   H(+) + N(2)-formyl-N(1)-(5-phospho-D-ribosyl)glycinamide(2-) + (6S)-5,6,7,8-tetrahydrofolate <-> 10-formyltetrahydrofolate(2-) + N(1)-(5-phospho-D-ribosyl)glycinamide(1-)  (intracellular)
   Genes: purT or purN or purH

37. 5-Phospho-D-ribosylamine:glycine ligase (ADP-forming), EC 6.3.4.13
   H(+) + N(1)-(5-phospho-D-ribosyl)glycinamide(1-) + ADP + phosphate <-> glycine + ATP + 5-phosphonato-D-ribosylaminium(1-)  (intracellular)
   Genes: purD

38. AMP:diphosphate phospho-D-ribosyltransferase, EC 2.4.2.7, 2.4.2.8
   adenine + 5-phosphoribosyl diphosphate <-> diphosphate(3-) + AMP  (intracellular)
   Genes: THI_RS01605

39. Xanthosine-5'-phosphate:ammonia ligase (AMP-forming), EC 6.3.4.1, 6.3.5.2
   2 H(+) + diphosphate(3-) + GMP(3-) + AMP <-> NH4(+) + 5'-xanthylate(2-) + ATP  (intracellular)
   Genes: guaA

40. Urea amidohydrolase, EC 3.5.1.5
   2 H(+) + urea + H2O <-> CO(2) + 2 NH4(+)  (intracellular)
   Genes: ureC or THI_RS16495 or ureA

41. Xanthosine 5'-phosphate phosphohydrolase, EC 3.1.3.5
   H2O + 5'-xanthylate(2-) <-> xanthosine + phosphate  (intracellular)
   Genes: surE or THI_RS15290

42. XTP pyrophosphohydrolase, EC 3.6.1.-, 3.6.1.19
   H(+) + diphosphate(3-) + 5'-xanthylate(2-) <-> XTP(3-) + H2O  (intracellular)
   Genes: rdgB

43. Deoxyguanosine 5'-triphosphate:DNA deoxynucleotidyltransferase (DNA-directed), EC 2.7.7.7
   diphosphate(3-) + DNA <-> dGTP(3-) + DNA  (intracellular)
   Genes: dnaN or holA or THI_RS06135 or polA or dnaQ or THI_RS19500 or dnaX or dnaE or THI_RS13740

44. ATP:dGDP phosphotransferase, EC 2.7.4.6
   H(+) + ATP + dGDP <-> dGTP(3-) + ADP  (intracellular)
   Genes: ndk or pyk or THI_RS11590

45. dGTP:pyruvate 2-O-phosphotransferase, EC 2.7.1.40
   pyruvate + dGTP(3-) <-> H(+) + dGDP + phosphoenolpyruvate  (intracellular)
   Genes: pyk or THI_RS11590 or ndk

46. ATP:sulfate adenylyltransferase, EC 2.7.7.4
   H(+) + ATP + sulfate <-> diphosphate(3-) + adenosine 5'-phosphosulfate  (intracellular)
   Genes: cysC or cysD or cysD

47. ATP:adenylylsulfate 3'-phosphotransferase, EC 2.7.1.25
   H(+) + 3'-phosphoadenosine-5'-phosphosulfate + ADP <-> adenosine 5'-phosphosulfate + ATP  (intracellular)
   Genes: cysC

48. GTP diphosphohydrolase (diphosphate-forming), EC 3.5.4.25, 3.6.1.19, 3.6.1.55, 3.6.1.8, 3.6.1.9
   H2O + GTP <-> H(+) + diphosphate(3-) + GMP(3-)  (intracellular)
   Genes: rdgB

49. Guanosine 5'-monophosphate phosphohydrolase, EC 3.1.3.1, 3.1.3.2, 3.1.3.25, 3.1.3.31, 3.1.3.5, 3.1.3.6, 3.6.1.11
   guanosine + phosphate <-> GMP(3-) + H2O  (intracellular)
   Genes: surE or THI_RS15290

50. GMP:diphosphate 5-phospho-alpha-D-ribosyltransferase, EC 2.4.2.22, 2.4.2.7, 2.4.2.8
   guanine + 5-phosphoribosyl diphosphate <-> diphosphate(3-) + GMP(3-)  (intracellular)
   Genes: THI_RS01605

51. 2'-Deoxyinosine-5'-triphosphate pyrophosphohydrolase, EC 3.6.1.-, 3.6.1.19
   dITP + H2O <-> H(+) + diphosphate(3-) + dIMP  (intracellular)
   Genes: rdgB

52. 1-(5'-Phosphoribosyl)-5-amino-4-imidazolecarboxamide:pyrophosphate phosphoribosyltransferase, EC 2.4.2.7
   5-phosphoribosyl diphosphate + 5-amino-4-imidazolecarboxyamide <-> diphosphate(3-) + 5-amino-1-(5-phospho-D-ribosyl)imidazole-4-carboxamide(2-)  (intracellular)
   Genes: THI_RS01605

53. 1-(5'-Phosphoribosyl)-5-amino-4-(N-succinocarboxamide)-imidazole AMP-lyase, EC 4.3.2.2
   (2S)-2-[5-amino-1-(5-O-phosphonato-beta-D-ribosyl)imidazole-4-carboxamido]succinate <-> 5-amino-1-(5-phospho-D-ribosyl)imidazole-4-carboxamide(2-) + fumarate(2-)  (intracellular)
   Genes: purB

54. hypoxanthine:NAD+ oxidoreductase, EC 1.1.1.204, 1.17.1.4
   H2O + hypoxanthine + NAD(+) <-> H(+) + NADH(2-) + 9H-xanthine  (intracellular)
   Genes: xdhB or xdhA

55. xanthine:NAD+ oxidoreductase, EC 1.1.1.204, 1.17.1.4
   H(+) + NADH(2-) + 7,9-dihydro-1H-purine-2,6,8(3H)-trione <-> 9H-xanthine + H2O + NAD(+)  (intracellular)
   Genes: xdhB or xdhA

56. Hypoxanthine:oxygen oxidoreductase, EC 1.17.1.4, 1.17.3.2, 1.2.3.11
   H2O + hypoxanthine + dioxygen <-> 9H-xanthine + hydrogen peroxide  (intracellular)
   Genes: xdhB or xdhA

57. Xanthine:oxygen oxidoreductase, EC 1.17.3.2
   hydrogen peroxide + 7,9-dihydro-1H-purine-2,6,8(3H)-trione <-> 9H-xanthine + H2O + dioxygen  (intracellular)
   Genes: xdhB or xdhA

58. ATP:deoxyadenosine 5'-phosphotransferase, EC 2.7.1.74, 2.7.1.76
   H(+) + dAMP + ADP <-> ATP + 2'-deoxyadenosine  (intracellular)
   Genes: surE or THI_RS15290

59. ATP:GDP phosphotransferase, EC 2.7.4.6, 2.7.4.8
   H(+) + GTP + ADP <-> ATP + GDP(2-)  (intracellular)
   Genes: ndk or pyk or THI_RS11590

60. ATP:D-ribose-5-phosphate diphosphotransferase, EC 2.7.6.1
   H(+) + AMP + 5-phosphoribosyl diphosphate <-> ATP + D-ribose 5-phosphate  (intracellular)
   Genes: THI_RS01805

61. D-Ribose 1,5-phosphomutase, EC 5.4.2.2, 5.4.2.7
   alpha-D-ribose 1-phosphate(2-) <-> D-ribose 5-phosphate  (intracellular)
   Genes: THI_RS05465 or THI_RS06335

62. AMP phosphoribohydrolase, EC 3.2.2.4
   adenine + D-ribose 5-phosphate <-> AMP + H2O  (intracellular)
   Genes: THI_RS05880

63. ADP-ribose ribophosphohydrolase, EC 3.6.1.-, 3.6.1.13, 3.6.1.21, 3.6.1.53
   H2O + ADP-D-ribose <-> 2 H(+) + AMP + D-ribose 5-phosphate  (intracellular)
   Genes: THI_RS12025

64. 1-(5-Phosphoribosyl)-5-amino-4-carboxyimidazole:L-aspartate ligase (ADP-forming), EC 6.3.2.6
   H(+) + (2S)-2-[5-amino-1-(5-O-phosphonato-beta-D-ribosyl)imidazole-4-carboxamido]succinate + ADP + phosphate <-> ATP + L-aspartate(1-) + 5-amino-1-(5-phosphonato-D-ribosyl)imidazole-4-carboxylate  (intracellular)
   Genes: THI_RS04675

65. 5-carboxyamino-1-(5-phospho-D-ribosyl)imidazole carboxymutase, EC 5.4.99.18
   5-amino-1-(5-phosphonato-D-ribosyl)imidazole-4-carboxylate <-> 5-carboxylatoamino-1-(5-O-phosphonato-D-ribosyl)imidazole(3-)  (intracellular)
   Genes: purE

66. ATP:ADP phosphatransferase, EC 2.4.2.12, 2.7.4.6, 3.6.4.10
   ATP + ADP <-> ATP + ADP  (intracellular)
   Genes: ndk or pyk or THI_RS11590

67. ATP:AMP phosphotransferase, EC 2.7.4.3
   AMP + ATP <-> 2 ADP  (intracellular)
   Genes: adk

68. ATP:adenosine 5'-phosphotransferase, EC 2.7.1.20, 2.7.1.74
   H(+) + AMP + ADP <-> adenosine + ATP  (intracellular)
   Genes: THI_RS02025 or surE or THI_RS15290

69. Adenosine 5'-monophosphate phosphohydrolase, EC 3.1.3.1, 3.1.3.2, 3.1.3.31, 3.1.3.5, 3.1.3.6, 3.6.1.11, 3.6.1.5, 3.6.1.9
   adenosine + phosphate <-> AMP + H2O  (intracellular)
   Genes: surE or THI_RS15290 or THI_RS02025

70. ATP:IDP phosphotransferase, EC 2.7.4.6
   H(+) + ATP + IDP <-> ITP(3-) + ADP  (intracellular)
   Genes: ndk

71. 5-hydroxyisourate amidohydrolase, EC 3.5.2.17
   H(+) + 5-hydroxy-2-oxo-4-ureido-2,5-dihydro-1H-imidazole-5-carboxylate <-> 5-hydroxyisouric acid + H2O  (intracellular)
   Genes: uraH

72. guanosine 3'-diphosphate 5'-triphosphate 5'-phosphohydrolase, EC 3.6.1.11, 3.6.1.40
   2 H(+) + guanosine 3',5'-bis(diphosphate) + phosphate <-> H(+) + guanosine 3'-diphosphate 5'-triphosphate + H2O  (intracellular)
   Genes: THI_RS09775

73. ATP:GTP 3'-diphosphotransferase, EC 2.7.6.5
   H(+) + AMP + guanosine 3'-diphosphate 5'-triphosphate <-> ATP + GTP  (intracellular)
   Genes: THI_RS07760 or THI_RS14715

74. P1,P4-bis(5'-adenosyl)-tetraphosphate nucleotidebisphosphohydrolase, EC 3.6.1.41
   2 H(+) + 2 ADP <-> P(1),P(4)-bis(5'-adenosyl) tetraphosphate(4-) + H2O  (intracellular)
   Genes: THI_RS05460

75. ATP:dIDP phosphotransferase, EC 2.7.4.6
   dIDP + ATP <-> dITP + ADP  (intracellular)
   Genes: ndk

Subsystem: Purine metabolism